Clusters of the STRING functional association network
Organism: Cajanus cajan
Each line gives the genes, then the name.

KK1_047077, KK1_046769, KK1_046641, KK1_046377, KK1_046101, KK1_043257, KK1_041916, KK1_041870, KK1_041055, KK1_040062, KK1_038917, KK1_036777, KK1_036010, KK1_035958, KK1_034310, KK1_033164, KK1_032995, KK1_032968, KK1_032644, KK1_032561, KK1_032480, KK1_031141, KK1_029639, KK1_029629, KK1_029627, KK1_029171, KK1_027340, KK1_002882, KK1_003144, KK1_015772, KK1_015815, KK1_016621, KK1_016896, KK1_018148, KK1_018671, KK1_019093, KK1_011352, KK1_013116, KK1_022656, KK1_009133, KK1_009493, KK1_004741, KK1_004801, KK1_005310, KK1_006950 -> Transposase-like protein DAYSLEEPER, and BED zinc finger
KK1_047077, KK1_046769, KK1_046641, KK1_041916, KK1_041870, KK1_041055, KK1_038917, KK1_036777, KK1_036010, KK1_035958, KK1_034310, KK1_033164, KK1_032968, KK1_032480, KK1_031141, KK1_029639, KK1_029629, KK1_029627, KK1_002882, KK1_003144, KK1_015772, KK1_015815, KK1_018671, KK1_019093, KK1_013116, KK1_022656, KK1_009133, KK1_009493, KK1_004741, KK1_004801 -> Transposase-like protein DAYSLEEPER, and Endonuclease/Exonuclease/phosphatase family
KK1_047077, KK1_046769, KK1_046641, KK1_041916, KK1_041870, KK1_036777, KK1_036010, KK1_033164, KK1_032968, KK1_031141, KK1_029629, KK1_029627, KK1_003144, KK1_015772, KK1_018671, KK1_013116, KK1_022656, KK1_009493 -> Transposase-like protein DAYSLEEPER, and Endonuclease/Exonuclease/phosphatase family
KK1_047077, KK1_041916, KK1_041870, KK1_036777, KK1_033164, KK1_032968, KK1_029629, KK1_029627, KK1_015772, KK1_018671, KK1_013116, KK1_022656, KK1_009493 -> Transposase-like protein DAYSLEEPER, and Endonuclease/Exonuclease/phosphatase family
KK1_041916, KK1_032968, KK1_015772, KK1_018671, KK1_022656 -> Endonuclease/Exonuclease/phosphatase family, and hAT-like transposase, RNase-H fold
KK1_047077, KK1_041870, KK1_029629, KK1_029627, KK1_009493 -> Transposase-like protein DAYSLEEPER, and Domain of unknown function DUF659
KK1_041055, KK1_038917, KK1_035958, KK1_032480, KK1_015815, KK1_019093, KK1_009133, KK1_004741 -> Transposase-like protein DAYSLEEPER
KK1_046377, KK1_046101, KK1_043257, KK1_040062, KK1_032995, KK1_032644, KK1_032561, KK1_029171, KK1_027340, KK1_016621, KK1_016896, KK1_018148, KK1_011352, KK1_005310, KK1_006950 -> Transposase-like protein DAYSLEEPER, and BED zinc finger
KK1_046377, KK1_046101, KK1_032561, KK1_027340, KK1_016621 -> Transposase-like protein DAYSLEEPER, and Domain of unknown function DUF659
KK1_040062, KK1_029171, KK1_018148, KK1_011352, KK1_006950 -> Transposase-like protein DAYSLEEPER
KK1_044986, KK1_040760, KK1_040174, KK1_038954, KK1_022508, KK1_006459 -> Transposase-like protein DAYSLEEPER
KK1_050032, KK1_046623, KK1_042095, KK1_042125, KK1_042128, KK1_042127, KK1_039018, KK1_037380, KK1_037379, KK1_035149, KK1_034748, KK1_032639, KK1_032379, KK1_032323, atpI, KK1_029483, atpA, atpH, KK1_025947, KK1_000053, KK1_014291, KK1_014812, KK1_023333, KK1_017079, KK1_017329, AtpE, KK1_018762, AtpB, KK1_012718, KK1_013609, KK1_009978, KK1_009977, KK1_011248, KK1_005325, KK1_006824, KK1_007448, KK1_007796, KK1_008212, KK1_050585, KK1_049053, KK1_046511, KK1_050059, KK1_048130, KK1_048668, KK1_048242, KK1_050050, KK1_050642 -> Proton-transporting ATP synthase complex
KK1_033396, KK1_000638, KK1_001850, KK1_003035, KK1_004292, KK1_011489 -> Mixed, incl. Minus-end-directed microtubule motor activity, and BED zinc finger
KK1_043517, KK1_025963, KK1_000316, KK1_000283, KK1_015464 -> Transposase, MuDR, plant, and Zinc finger, PMZ-type
KK1_048088, KK1_047200, KK1_046414, KK1_046334, KK1_044511, KK1_043786, KK1_043792, KK1_043219, KK1_041931, KK1_039158, KK1_038768, KK1_036537, KK1_035167, KK1_032559, KK1_031588, KK1_029918, KK1_029787, KK1_029387, KK1_029209, KK1_028123, KK1_027912, KK1_025504, KK1_025047, KK1_024255, KK1_001843, KK1_002228, KK1_002426, KK1_003645, KK1_004579, KK1_015462, KK1_015501, KK1_016693, KK1_017039, KK1_017224, KK1_018083, KK1_018513, KK1_018908, KK1_018962, KK1_018979, KK1_018981, KK1_019646, KK1_019668, KK1_011731, KK1_012219, KK1_023929, KK1_009098, KK1_009912, KK1_004818, KK1_005058, KK1_005574, KK1_019769, KK1_020255, KK1_020331, KK1_020400, KK1_020399, KK1_020564, KK1_049602, KK1_050393, KK1_049151 -> Mixed, incl. Reverse transcriptase zinc-binding domain, and RNA-directed DNA polymerase activity
KK1_048088, KK1_047200, KK1_046414, KK1_046334, KK1_044511, KK1_043219, KK1_041931, KK1_038768, KK1_035167, KK1_032559, KK1_031588, KK1_029918, KK1_029387, KK1_029209, KK1_028123, KK1_027912, KK1_025504, KK1_025047, KK1_024255, KK1_001843, KK1_002228, KK1_003645, KK1_015501, KK1_016693, KK1_017039, KK1_017224, KK1_018083, KK1_018513, KK1_018908, KK1_018962, KK1_018979, KK1_019668, KK1_009912, KK1_005058, KK1_005574, KK1_020255, KK1_020400, KK1_020399, KK1_020564, KK1_049602, KK1_050393, KK1_049151 -> Mixed, incl. RNA-directed DNA polymerase activity, and hAT-like transposase, RNase-H fold
KK1_050032, KK1_046623, KK1_042095, KK1_042125, KK1_042128, KK1_042127, KK1_037380, KK1_037379, KK1_035149, KK1_034748, KK1_032639, KK1_032379, KK1_032323, atpI, KK1_029483, atpA, atpH, KK1_025947, KK1_000053, KK1_014291, KK1_014812, KK1_023333, KK1_017329, AtpE, KK1_018762, AtpB, KK1_013609, KK1_011248, KK1_005325, KK1_006824, KK1_007448, KK1_007796, KK1_008212, KK1_050585, KK1_049053, KK1_046511, KK1_050059, KK1_048130, KK1_048668, KK1_048242, KK1_050050, KK1_050642 -> Proton-transporting ATP synthase complex
KK1_048088, KK1_047200, KK1_046414, KK1_046334, KK1_044511, KK1_043219, KK1_041931, KK1_038768, KK1_035167, KK1_032559, KK1_031588, KK1_029918, KK1_029387, KK1_029209, KK1_028123, KK1_027912, KK1_025504, KK1_024255, KK1_001843, KK1_002228, KK1_003645, KK1_015501, KK1_017039, KK1_017224, KK1_018513, KK1_018908, KK1_019668, KK1_009912, KK1_005058, KK1_005574, KK1_020255, KK1_020400, KK1_020399, KK1_020564, KK1_049602, KK1_050393 -> Mixed, incl. RNA-directed DNA polymerase activity, and hAT-like transposase, RNase-H fold
KK1_048088, KK1_047200, KK1_046414, KK1_046334, KK1_044511, KK1_043219, KK1_041931, KK1_038768, KK1_035167, KK1_032559, KK1_031588, KK1_029918, KK1_029387, KK1_029209, KK1_028123, KK1_027912, KK1_024255, KK1_001843, KK1_002228, KK1_003645, KK1_015501, KK1_017039, KK1_017224, KK1_018513, KK1_019668, KK1_005058, KK1_005574, KK1_020255, KK1_020564, KK1_049602, KK1_050393 -> Mixed, incl. RNA-directed DNA polymerase activity, and hAT-like transposase, RNase-H fold
KK1_048088, KK1_047200, KK1_046414, KK1_046334, KK1_044511, KK1_043219, KK1_038768, KK1_035167, KK1_032559, KK1_031588, KK1_029209, KK1_027912, KK1_024255, KK1_001843, KK1_002228, KK1_003645, KK1_015501, KK1_017039, KK1_018513, KK1_019668, KK1_005058, KK1_005574, KK1_020564, KK1_049602, KK1_050393 -> Mixed, incl. Reverse transcriptase zinc-binding domain, and hAT-like transposase, RNase-H fold
KK1_047200, KK1_046334, KK1_044511, KK1_032559, KK1_024255, KK1_001843, KK1_003645, KK1_015501, KK1_017039, KK1_018513, KK1_019668, KK1_005574, KK1_020564, KK1_049602, KK1_050393 -> Mixed, incl. hAT-like transposase, RNase-H fold, and hAT family C-terminal dimerisation region
KK1_047200, KK1_001843, KK1_015501, KK1_005574, KK1_020564 -> Mixed, incl. hAT-like transposase, RNase-H fold, and Domain of unknown function DUF659
KK1_050032, KK1_042095, KK1_042125, KK1_042128, KK1_042127, KK1_037380, KK1_037379, KK1_035149, KK1_034748, KK1_032639, KK1_032323, atpI, KK1_029483, atpA, atpH, KK1_025947, KK1_000053, KK1_014291, KK1_014812, KK1_017329, AtpE, KK1_018762, AtpB, KK1_011248, KK1_005325, KK1_006824, KK1_007448, KK1_007796, KK1_008212, KK1_050585, KK1_049053, KK1_050059, KK1_048130, KK1_048668, KK1_048242, KK1_050050, KK1_050642 -> Proton-transporting ATP synthase complex
KK1_046334, KK1_017039, KK1_018513, KK1_019668, KK1_049602, KK1_050393 -> Uncharacterized
KK1_048088, KK1_046414, KK1_043219, KK1_035167, KK1_027912, KK1_002228, KK1_005058 -> Mostly uncharacterized, incl. MULE transposase domain
KK1_050032, KK1_042095, KK1_042125, KK1_042128, KK1_042127, KK1_037379, KK1_034748, KK1_032639, KK1_032323, KK1_029483, KK1_000053, KK1_014291, KK1_017329, KK1_018762, KK1_011248, KK1_005325, KK1_006824, KK1_007448, KK1_007796, KK1_050585, KK1_049053, KK1_050059, KK1_048668, KK1_048242, KK1_050050, KK1_050642 -> Proton-transporting ATP synthase complex
KK1_050032, KK1_042095, KK1_042125, KK1_042128, KK1_042127, KK1_034748, KK1_032639, KK1_032323, KK1_029483, KK1_000053, KK1_014291, KK1_017329, KK1_018762, KK1_007448, KK1_007796, KK1_050585, KK1_049053, KK1_048668, KK1_050050, KK1_050642 -> Proton-transporting ATP synthase complex
KK1_041931, KK1_029918, KK1_029387, KK1_028123, KK1_017224, KK1_020255 -> RNA-directed DNA polymerase activity
KK1_050032, KK1_042095, KK1_042125, KK1_042128, KK1_042127, KK1_034748, KK1_032323, KK1_014291, KK1_017329, KK1_050585, KK1_050050 -> Proton-transporting ATP synthase activity, rotational mechanism
KK1_025504, KK1_018908, KK1_009912, KK1_020400, KK1_020399 -> Uncharacterized
KK1_025047, KK1_016693, KK1_018083, KK1_018962, KK1_018979 -> Reverse transcriptase zinc-binding domain
KK1_043786, KK1_043792, KK1_039158, KK1_036537, KK1_029787, KK1_002426, KK1_004579, KK1_015462, KK1_018981, KK1_019646, KK1_011731, KK1_012219, KK1_023929, KK1_009098, KK1_004818, KK1_019769, KK1_020331 -> Mixed, incl. Endonuclease/Exonuclease/phosphatase family, and Reverse transcriptase zinc-binding domain
KK1_043786, KK1_039158, KK1_036537, KK1_029787, KK1_002426, KK1_018981, KK1_019646, KK1_011731, KK1_012219, KK1_004818, KK1_019769, KK1_020331 -> Mixed, incl. Endonuclease/exonuclease/phosphatase superfamily, and Reverse transcriptase zinc-binding domain
KK1_036537, KK1_029787, KK1_002426, KK1_019646, KK1_011731, KK1_019769, KK1_020331 -> Mixed, incl. Endonuclease/exonuclease/phosphatase superfamily
KK1_042125, KK1_042128, KK1_042127, KK1_034748, KK1_017329 -> Mixed, incl. ATP synthase B/B CF(0), and ATP synthase
KK1_043792, KK1_004579, KK1_015462, KK1_023929, KK1_009098 -> Mixed, incl. Endonuclease/Exonuclease/phosphatase family, and Domain of unknown function (DUF4283)
KK1_039786, KK1_035594, KK1_034421, KK1_002627, KK1_014990 -> Mixed, incl. Protein MAINTENANCE OF MERISTEMS-like
KK1_029682, KK1_026910, KK1_013639, KK1_010043, KK1_048937 -> SUMO is transferred from E1 to E2 (UBE2I, UBC9), and RNA-directed DNA polymerase activity
KK1_040900, KK1_040817, KK1_002239, KK1_003138, KK1_017545, KK1_049446 -> Mixed, incl. Glycine rich nucleic binding domain, and Structural constituent of nuclear pore
KK1_048650, KK1_046687, KK1_045974, KK1_045931, KK1_044235, KK1_044160, KK1_044044, KK1_043217, KK1_043050, KK1_042964, KK1_043048, KK1_042889, KK1_042823, KK1_042187, KK1_041618, KK1_041549, KK1_040783, KK1_039258, KK1_037485, KK1_037507, KK1_036439, KK1_036384, KK1_035818, KK1_035894, KK1_035432, KK1_034893, KK1_034704, KK1_034579, KK1_034560, KK1_033806, KK1_033742, KK1_033646, KK1_033428, KK1_033112, KK1_032653, KK1_031884, KK1_029569, KK1_028303, KK1_028320, KK1_027790, KK1_025593, KK1_025191, KK1_024832, KK1_024273, KK1_001225, KK1_003614, KK1_016398, KK1_018603, KK1_019156, KK1_022558, KK1_008972, KK1_009384, KK1_009403, KK1_005198, KK1_007596, KK1_020792, KK1_050415, KK1_049617, KK1_048751, KK1_050255 -> FHY3/FAR1 family, and FAR1 DNA binding domain
